# Photosynthesis > photophosphorylation > chlororespiration > NADH dehydrogenase-like (NDH) complex > assembly and maintenance > ndhA-specific mRNA splicing factor

Organism: Cardamine hirsuta
Source: MapMan bin assignment (PLAZA 5.0)

Genes assigned to this bin (1):
- CARHR129270

Identifier: 1.1.8.1.6.1
Parent bin: Photosynthesis > photophosphorylation > chlororespiration > NADH dehydrogenase-like (NDH) complex > assembly and maintenance
